Reactions with no subsystem in Megasphaera elsdenii DSM 20460
Subsystem of AGORA2 Megasphaera elsdenii DSM 20460, a genome-scale metabolic model of Megasphaera elsdenii DSM 20460, version 2.01. It holds 2 reactions.

1. 5-Methylthio-5-deoxy-D-ribulose 1-phosphate dehydratase
   5-Methylthio-5-deoxy-D-ribulose 1-phosphate <-> 2,3-diketo-5-methylthio-1-phosphopentane + Water  (cytoplasm)

2. biomass370
   0.0030965 10-Formyltetrahydrofolate + 0.0030965 2-Demethylmenaquinone 8 + 0.0030965 5-Methyltetrahydrofolate + 0.0030965 acyl carrier protein + 0.025011 Peptidoglycan polymer (n subunits) + 0.0030965 Adenosylcobalamin + 0.42793 L-alanine + 0.0030965 S-Adenosyl-L-methionine + 0.2467 L-arginine + 0.20083 L-asparagine + 0.20083 L-aspartate + 40.1102 ATP + 0.0030965 calcium(2+) + 0.0030965 Chloride + 0.010648 cardiolipin (tetraoctadecanoyl, n-C18:0) + 0.010648 cardiolipin (14-methyl-hexadecanoyl, anteiso-C17) + 0.010648 cardiolipin (15-methyl-hexadecanoyl, iso-C17) + 0.0030965 Coenzyme A + 0.0030965 Co2+ + 0.025011 core oligosaccharide lipid A + 0.084104 CTP + 0.0030965 Cu2+ + 0.076146 L-cysteine + 0.015191 dATP + 0.016849 dCTP + 0.016849 dGTP + DNA replication + 0.02504 dTDP-L-rhamnose + 0.015191 dTTP + 0.0030965 Flavin adenine dinucleotide oxidized + 0.0030965 Fe2+ + 0.0030965 Fe3+ + 0.21909 L-glutamine + 0.21909 L-glutamate + 0.50987 Glycine + 0.0030965 Reduced glutathione + 0.13541 GTP + 35.5403 Water + 0.079264 L-histidine + 0.2418 L-isoleucine + 0.0030965 potassium + 0.02504 KDO(2)-lipid IV(A) with laurate + 0.37539 L-leucine + 0.28544 L-lysine + 0.1278 L-methionine + 0.0030965 magnesium + 0.0030965 Mn2+ + 0.0030965 Menaquinone 8 + 0.0030965 Nicotinamide adenine dinucleotide + 0.0030965 Nicotinamide adenine dinucleotide phosphate + 0.010648 phosphatidylethanolamine (dioctadecanoyl, n-C18:0) + 0.010648 Phosphatidylethanolamine (14-methyl-hexadecanoyl, anteiso-C17) + 0.010648 Phosphatidylethanolamine (15-methyl-hexadecanoyl, iso-C17) + 0.010648 Phosphatidylglycerol (dioctadecanoyl, n-C18:0) + 0.010648 Phosphatidylglycerol (14-methyl-hexadecanoyl, anteiso-C17) + 0.010648 Phosphatidylglycerol (15-methyl-hexadecanoyl, iso-C17) + 0.15452 L-phenylalanine + 0.0030965 Protoheme + 0.18435 L-proline + Protein biosynthesis + 0.0030965 Putrescine + 0.0030965 Pyridoxal 5-phosphate + 0.0030965 Ubiquinone-8 + 0.0030965 Riboflavin + RNA transcription + 0.17946 L-serine + 0.0030965 Siroheme + 0.0030965 sulfate + 0.0030965 Spermidine + 0.0030965 5,6,7,8-Tetrahydrofolate + 0.0030965 Thiamine diphosphate + 0.21107 L-threonine + 0.047202 L-tryptophan + 0.12068 L-tyrosine + 0.025011 Undecaprenyl diphosphate + 0.090832 UTP + 0.35223 L-valine + 0.0030965 Zinc -> 0.025011 Peptidoglycan polymer (n-1 subunits) + 40 ADP + 0.0030965 apoprotein + Produced biomass + 0.0030965 Cobinamide + 0.0030965 5,6-Dimethylbenzimidazole + 40 proton + 39.9969 hydrogenphosphate + 0.4846 Diphosphate  (cytoplasm)